Sulfur metabolism - Sulfurihydrogenibium azorense
KEGG pathway saf00920
Organism: Sulfurihydrogenibium azorense (Prokaryotes > Bacteria > Aquificota > Sulfurihydrogenibium)
Derived from the reference map by orthology, which does not show that the pathway is active here.
Class: Metabolism > Energy metabolism

Sulfur is an essential element for life and the metabolism of organic sulfur compounds plays an important role in the global sulfur cycle. Sulfur occurs in various oxidation states ranging from +6 in sulfate to -2 in sulfide (H2S). Sulfate reduction can occur in both an energy consuming assimilatory pathway and an energy producing dissimilatory pathway. The assimilatory pathway, which is found in a wide range of organisms, produces reduced sulfur compounds for the biosynthesis of S-containing amino acids and does not lead to direct excretion of sulfide. In the dissimilatory pathway, which is restricted to obligatory anaerobic bacterial and archaeal lineages, sulfate (or sulfur) is the terminal electron acceptor of the respiratory chain producing large quantities of inorganic sulfide. Both pathways start from the activation of sulfate by reaction with ATP to form adenylyl sulfate (APS). In the assimilatory pathway APS is converted to 3'-phosphoadenylyl sulfate (PAPS) and then reduced to sulfite, and sulfite is further reduced to sulfide by the assimilatory sulfite reductase. In the dissimilatory pathway APS is directly reduced to sulfite, and sulfite is further reduced to sulfide by the dissimilatory sulfite reductase. The capacity for oxidation of sulfur is quite widespread among bacteria and archaea, comprising phototrophs and chemolithoautotrophs. The SOX (sulfur-oxidation) system is a well-known sulfur oxidation pathway and is found in both photosynthetic and non-photosynthetic sulfur-oxidizing bacteria. Green sulfur bacteria and purple sulfur bacteria carry out anoxygenic photosynthesis with reduced sulfur compounds such as sulfide and elemental sulfur, as well as thiosulfate (in some species with the SOX system), as the electron donor for photoautotrophic growth. In some chemolithoautotrophic sulfur oxidizers (such as Thiobacillus denitrificans), it has been suggested that dissimilatory sulfur reduction enzymes operate in the reverse direction, forming a sulfur oxidation pathway from sulfite to APS and then to sulfate.

## Reactions
* Sulfite <=> Hydrogen sulfide. Hydrogen sulfide + 3 NADP+ + 3 H2O <=> Sulfite + 3 NADPH + 3 H+ (R00858, EC 1.8.1.2). Catalysed by anaerobic sulfite reductase subunit B: SULAZ_0893.
* Thiosulfate => Sulfate. Thiosulfate + 5 H2O + 8 Ferricytochrome c <=> 2 Sulfate + 8 Ferrocytochrome c + 10 H+ (R10151). Catalysed by L-cysteine S-thiosulfotransferase: SULAZ_1684; L-cysteine S-thiosulfotransferase: SULAZ_1680; S-sulfosulfanyl-L-cysteine sulfohydrolase: SULAZ_1685; sulfur-oxidizing protein SoxY: SULAZ_1682; sulfur-oxidizing protein SoxZ: SULAZ_1683.
* Hydrogen sulfide => Sulfur. Hydrogen sulfide + 2 Ferricytochrome c <=> Sulfur + 2 Ferrocytochrome c + 2 H+ (R09499, EC 1.8.2.3). Catalysed by sulfide dehydrogenase [flavocytochrome c] flavoprotein chain: SULAZ_1677; cytochrome subunit of sulfide dehydrogenase: SULAZ_1676.
* 3'-Phosphoadenylyl sulfate => Adenylyl sulfate. 3'-Phosphoadenylyl sulfate + H2O <=> Adenylyl sulfate + Orthophosphate (R00508, EC 3.1.3.7). Catalysed by bifunctional oligoribonuclease and PAP phosphatase NrnA: SULAZ_1160.
* Sulfite <=> Hydrogen sulfide. Sulfite + 3 NADH + 3 H+ <=> Hydrogen sulfide + 3 NAD+ + 3 H2O (R10146). Catalysed by anaerobic sulfite reductase subunit B: SULAZ_0893.
* Hydrogen sulfide => Polysulfide. n Hydrogen sulfide + n Quinone <=> Polysulfide + n Hydroquinone (R10152, EC 1.8.5.4). Catalysed by sulfide:quinone oxidoreductase: SULAZ_0111, SULAZ_0936.
* Thiosulfate => Sulfite. Thiosulfate + Cyanide ion <=> Sulfite + Thiocyanate (R01931, EC 2.8.1.1). Catalysed by thiosulfate/3-mercaptopyruvate sulfurtransferase: SULAZ_1107, SULAZ_1408.

## Compounds on the reference map, across all species
Acetate; Succinate; 3'-Phosphoadenylyl sulfate; Adenosine 3',5'-bisphosphate; Sulfate; L-Serine; L-Methionine; Acetaldehyde; Sulfur; Sulfite; L-Cysteine; L-Homocysteine; Propanoate; Adenylyl sulfate; Taurine; L-Homoserine; Hydrogen sulfide; Thiosulfate; Methanethiol; Acrylic acid; Dimethyl sulfide; Propenoyl-CoA; O-Acetyl-L-serine; 3-Hydroxypropanoate; O-Succinyl-L-homoserine; 4-Methylthio-2-oxobutanoic acid; Trithionate; Tetrathionate; S-Methyl-L-methionine; 2-(Methylthio)ethanesulfonate; S,S-Dimethyl-beta-propiothetin; 3-(Methylthio)propanoate; Dimethyl sulfone; Dimethyl sulfoxide; Methanesulfonic acid; Alkanesulfonate; S-Sulfanylglutathione; Polysulfide; 3-(Methylthio)propanoyl-CoA; 3-(Methylthio)acryloyl-CoA; (2R)-2-Hydroxy-4-(methylsulfanyl)butanoate; (2R)-4-(Dimethylsulfaniumyl)-2-hydroxybutanoate; Protein-trisulfide; 3-Aminopropyl(dimethyl)sulfanium; 3-Dimethylsulfoniopropionaldehyde

## Modules complete in this genome
* Sulfur oxidation, SOX system, thiosulfate => sulfate (M00595)
* Sulfide oxidation, sulfide => sulfur (M00985)

## Related pathways
* Glycine, serine and threonine metabolism; Cysteine and methionine metabolism; Propanoate metabolism; Methane metabolism; Other carbon fixation pathways
